Organism: Daucus carota
Source: MapMan bin assignment (PLAZA 5.0)

CCT chaperonin complex (10):
DCAR_007030, DCAR_009520, DCAR_013755, DCAR_015863, DCAR_019879, DCAR_023227, DCAR_023796, DCAR_025918, DCAR_026128, DCAR_027486

Prefoldin co-chaperone complex (6):
DCAR_006651, DCAR_020455, DCAR_023468, DCAR_024164, DCAR_027219, DCAR_027919

Post-CCT pathway (8):
DCAR_001099, DCAR_002240, DCAR_002257, DCAR_003483, DCAR_006209, DCAR_015895, DCAR_017292, DCAR_017431

MapMan bin: Cytoskeleton organisation > actin and tubulin folding
Identifier: 20.3
Parent bin: Cytoskeleton organisation
Child terms with annotated genes: Cytoskeleton organisation > actin and tubulin folding > CCT chaperonin folding complex (10); Cytoskeleton organisation > actin and tubulin folding > Prefoldin co-chaperone complex (6); Cytoskeleton organisation > actin and tubulin folding > post-CCT Tubulin folding pathway (8)
